ecModel_batch_curated (Yeast-Species-GEMs, ec_Dekkera_bruxellensis_GEM): Reactions with no subsystem (part 7 of 17)
Organism: Brettanomyces bruxellensis
3295 reactions and 604 genes.

reaction | equation | compartment | EC | gene rule | PMID
phosphatidylethanolamine (1-16:1, 2-18:1) transport, ER membrane-cell envelope (No2) | 3.5162e-11 prot_A0A3F2XZV2 [cytoplasm] + pmet_r_3890 [endoplasmic reticulum membrane] -> phosphatidylethanolamine (1-16:1, 2-18:1) [cell envelope] | several | - | A0A3F2XZV2_DEKBR | -
phosphatidylethanolamine (1-16:1, 2-18:1) transport, ER membrane-cell envelope (No3) | 3.5162e-11 prot_A0A3F2XZY8 [cytoplasm] + pmet_r_3890 [endoplasmic reticulum membrane] -> phosphatidylethanolamine (1-16:1, 2-18:1) [cell envelope] | several | - | A0A3F2XZY8_DEKBR | -
phosphatidylethanolamine (1-18:0, 2-18:1) transport, Golgi membrane-ER membrane (No2) | 3.5162e-11 prot_A0A3F2XZV2 [cytoplasm] + pmet_r_3827 [Golgi membrane] -> phosphatidylethanolamine (1-18:0, 2-18:1) [endoplasmic reticulum membrane] | several | - | A0A3F2XZV2_DEKBR | -
phosphatidylethanolamine (1-18:0, 2-18:1) [endoplasmic reticulum membrane] SLIME rxn | phosphatidylethanolamine (1-18:0, 2-18:1) [endoplasmic reticulum membrane] -> 0.746062 phosphatidylethanolamine backbone [endoplasmic reticulum membrane] + 0.284483 C18:0 chain [cytoplasm] + 0.282467 C18:1 chain [cytoplasm] | several | - | - | -
phosphatidylethanolamine (1-18:0, 2-18:1) transport, ER membrane-lipid particle | phosphatidylethanolamine (1-18:0, 2-18:1) [endoplasmic reticulum membrane] -> phosphatidylethanolamine (1-18:0, 2-18:1) [lipid particle] | several | - | - | -
phosphatidylethanolamine (1-18:0, 2-18:1) transport, ER membrane-lipid particle (reversible) | phosphatidylethanolamine (1-18:0, 2-18:1) [lipid particle] -> phosphatidylethanolamine (1-18:0, 2-18:1) [endoplasmic reticulum membrane] | several | - | - | -
phosphatidylethanolamine (1-18:0, 2-18:1) transport, mitochondrial membrane-ER membrane (reversible) | phosphatidylethanolamine (1-18:0, 2-18:1) [endoplasmic reticulum membrane] -> phosphatidylethanolamine (1-18:0, 2-18:1) [mitochondrial membrane] | several | - | - | -
phosphatidylethanolamine (1-18:0, 2-18:1) transport, mitochondrial membrane-ER membrane | phosphatidylethanolamine (1-18:0, 2-18:1) [mitochondrial membrane] -> phosphatidylethanolamine (1-18:0, 2-18:1) [endoplasmic reticulum membrane] | several | - | - | -
phosphatidylethanolamine (1-18:0, 2-18:1) transport, vacuolar membrane-ER membrane (reversible) | phosphatidylethanolamine (1-18:0, 2-18:1) [endoplasmic reticulum membrane] -> phosphatidylethanolamine (1-18:0, 2-18:1) [vacuolar membrane] | several | - | - | -
phosphatidylethanolamine (1-18:0, 2-18:1) transport, vacuolar membrane-ER membrane | phosphatidylethanolamine (1-18:0, 2-18:1) [vacuolar membrane] -> phosphatidylethanolamine (1-18:0, 2-18:1) [endoplasmic reticulum membrane] | several | - | - | -
phosphatidylethanolamine (1-18:0, 2-18:1) transport, ER membrane-cell envelope (arm) | phosphatidylethanolamine (1-18:0, 2-18:1) -> pmet_r_3891 | endoplasmic reticulum membrane | - | A0A3F2Y2Y9_DEKBR or A0A3F2XZV2_DEKBR or A0A3F2XZY8_DEKBR | -
phosphatidylethanolamine (1-18:0, 2-18:1) transport, ER membrane-cell envelope (No1) | 3.5162e-11 prot_A0A3F2Y2Y9 [cytoplasm] + pmet_r_3891 [endoplasmic reticulum membrane] -> phosphatidylethanolamine (1-18:0, 2-18:1) [cell envelope] | several | - | A0A3F2Y2Y9_DEKBR | -
phosphatidylethanolamine (1-18:0, 2-18:1) transport, ER membrane-cell envelope (reversible) (arm) | phosphatidylethanolamine (1-18:0, 2-18:1) -> pmet_r_3891_REV | cell envelope | - | A0A3F2Y2Y9_DEKBR or A0A3F2XZV2_DEKBR or A0A3F2XZY8_DEKBR | -
phosphatidylethanolamine (1-18:0, 2-18:1) transport, ER membrane-cell envelope (reversible) (No1) | 3.5162e-11 prot_A0A3F2Y2Y9 [cytoplasm] + pmet_r_3891_REV [cell envelope] -> phosphatidylethanolamine (1-18:0, 2-18:1) [endoplasmic reticulum membrane] | several | - | A0A3F2Y2Y9_DEKBR | -
phosphatidylethanolamine (1-18:0, 2-18:1) transport, Golgi membrane-ER membrane (reversible) (arm) | phosphatidylethanolamine (1-18:0, 2-18:1) -> pmet_r_3827_REV | endoplasmic reticulum membrane | - | A0A3F2Y2Y9_DEKBR or A0A3F2XZV2_DEKBR or A0A3F2XZY8_DEKBR | -
phosphatidylethanolamine (1-18:0, 2-18:1) transport, Golgi membrane-ER membrane (reversible) (No1) | 3.5162e-11 prot_A0A3F2Y2Y9 [cytoplasm] + pmet_r_3827_REV [endoplasmic reticulum membrane] -> phosphatidylethanolamine (1-18:0, 2-18:1) [Golgi membrane] | several | - | A0A3F2Y2Y9_DEKBR | -
phosphatidylethanolamine (1-18:0, 2-18:1) transport, Golgi membrane-ER membrane (arm) | phosphatidylethanolamine (1-18:0, 2-18:1) -> pmet_r_3827 | Golgi membrane | - | A0A3F2Y2Y9_DEKBR or A0A3F2XZV2_DEKBR or A0A3F2XZY8_DEKBR | -
phosphatidylethanolamine (1-18:0, 2-18:1) transport, Golgi membrane-ER membrane (No1) | 3.5162e-11 prot_A0A3F2Y2Y9 [cytoplasm] + pmet_r_3827 [Golgi membrane] -> phosphatidylethanolamine (1-18:0, 2-18:1) [endoplasmic reticulum membrane] | several | - | A0A3F2Y2Y9_DEKBR | -
phosphatidylethanolamine (1-18:0, 2-18:1) transport, Golgi membrane-ER membrane (No3) | 3.5162e-11 prot_A0A3F2XZY8 [cytoplasm] + pmet_r_3827 [Golgi membrane] -> phosphatidylethanolamine (1-18:0, 2-18:1) [endoplasmic reticulum membrane] | several | - | A0A3F2XZY8_DEKBR | -
phosphatidylethanolamine (1-18:0, 2-18:1) transport, Golgi membrane-ER membrane (reversible) (No2) | 3.5162e-11 prot_A0A3F2XZV2 [cytoplasm] + pmet_r_3827_REV [endoplasmic reticulum membrane] -> phosphatidylethanolamine (1-18:0, 2-18:1) [Golgi membrane] | several | - | A0A3F2XZV2_DEKBR | -
phosphatidylethanolamine (1-18:0, 2-18:1) transport, Golgi membrane-ER membrane (reversible) (No3) | 3.5162e-11 prot_A0A3F2XZY8 [cytoplasm] + pmet_r_3827_REV [endoplasmic reticulum membrane] -> phosphatidylethanolamine (1-18:0, 2-18:1) [Golgi membrane] | several | - | A0A3F2XZY8_DEKBR | -
phosphatidylethanolamine (1-18:0, 2-18:1) transport, ER membrane-cell envelope (reversible) (No2) | 3.5162e-11 prot_A0A3F2XZV2 [cytoplasm] + pmet_r_3891_REV [cell envelope] -> phosphatidylethanolamine (1-18:0, 2-18:1) [endoplasmic reticulum membrane] | several | - | A0A3F2XZV2_DEKBR | -
phosphatidylethanolamine (1-18:0, 2-18:1) transport, ER membrane-cell envelope (reversible) (No3) | 3.5162e-11 prot_A0A3F2XZY8 [cytoplasm] + pmet_r_3891_REV [cell envelope] -> phosphatidylethanolamine (1-18:0, 2-18:1) [endoplasmic reticulum membrane] | several | - | A0A3F2XZY8_DEKBR | -
phosphatidylethanolamine (1-18:0, 2-18:1) transport, ER membrane-cell envelope (No2) | 3.5162e-11 prot_A0A3F2XZV2 [cytoplasm] + pmet_r_3891 [endoplasmic reticulum membrane] -> phosphatidylethanolamine (1-18:0, 2-18:1) [cell envelope] | several | - | A0A3F2XZV2_DEKBR | -
phosphatidylethanolamine (1-18:0, 2-18:1) transport, ER membrane-cell envelope (No3) | 3.5162e-11 prot_A0A3F2XZY8 [cytoplasm] + pmet_r_3891 [endoplasmic reticulum membrane] -> phosphatidylethanolamine (1-18:0, 2-18:1) [cell envelope] | several | - | A0A3F2XZY8_DEKBR | -
phosphatidylethanolamine (1-18:1, 2-18:1) transport, Golgi membrane-ER membrane (No2) | 3.5162e-11 prot_A0A3F2XZV2 [cytoplasm] + pmet_r_3828 [Golgi membrane] -> phosphatidylethanolamine (1-18:1, 2-18:1) [endoplasmic reticulum membrane] | several | - | A0A3F2XZV2_DEKBR | -
phosphatidylethanolamine (1-18:1, 2-18:1) [endoplasmic reticulum membrane] SLIME rxn | phosphatidylethanolamine (1-18:1, 2-18:1) [endoplasmic reticulum membrane] -> 0.744046 phosphatidylethanolamine backbone [endoplasmic reticulum membrane] + 0.564934 C18:1 chain [cytoplasm] | several | - | - | -
phosphatidylethanolamine (1-18:1, 2-18:1) transport, ER membrane-lipid particle | phosphatidylethanolamine (1-18:1, 2-18:1) [endoplasmic reticulum membrane] -> phosphatidylethanolamine (1-18:1, 2-18:1) [lipid particle] | several | - | - | -
phosphatidylethanolamine (1-18:1, 2-18:1) transport, ER membrane-lipid particle (reversible) | phosphatidylethanolamine (1-18:1, 2-18:1) [lipid particle] -> phosphatidylethanolamine (1-18:1, 2-18:1) [endoplasmic reticulum membrane] | several | - | - | -
phosphatidylethanolamine (1-18:1, 2-18:1) transport, mitochondrial membrane-ER membrane (reversible) | phosphatidylethanolamine (1-18:1, 2-18:1) [endoplasmic reticulum membrane] -> phosphatidylethanolamine (1-18:1, 2-18:1) [mitochondrial membrane] | several | - | - | -
phosphatidylethanolamine (1-18:1, 2-18:1) transport, mitochondrial membrane-ER membrane | phosphatidylethanolamine (1-18:1, 2-18:1) [mitochondrial membrane] -> phosphatidylethanolamine (1-18:1, 2-18:1) [endoplasmic reticulum membrane] | several | - | - | -
phosphatidylethanolamine (1-18:1, 2-18:1) transport, vacuolar membrane-ER membrane (reversible) | phosphatidylethanolamine (1-18:1, 2-18:1) [endoplasmic reticulum membrane] -> phosphatidylethanolamine (1-18:1, 2-18:1) [vacuolar membrane] | several | - | - | -
phosphatidylethanolamine (1-18:1, 2-18:1) transport, vacuolar membrane-ER membrane | phosphatidylethanolamine (1-18:1, 2-18:1) [vacuolar membrane] -> phosphatidylethanolamine (1-18:1, 2-18:1) [endoplasmic reticulum membrane] | several | - | - | -
phosphatidylethanolamine (1-18:1, 2-18:1) transport, ER membrane-cell envelope (arm) | phosphatidylethanolamine (1-18:1, 2-18:1) -> pmet_r_3892 | endoplasmic reticulum membrane | - | A0A3F2Y2Y9_DEKBR or A0A3F2XZV2_DEKBR or A0A3F2XZY8_DEKBR | -
phosphatidylethanolamine (1-18:1, 2-18:1) transport, ER membrane-cell envelope (No1) | 3.5162e-11 prot_A0A3F2Y2Y9 [cytoplasm] + pmet_r_3892 [endoplasmic reticulum membrane] -> phosphatidylethanolamine (1-18:1, 2-18:1) [cell envelope] | several | - | A0A3F2Y2Y9_DEKBR | -
phosphatidylethanolamine (1-18:1, 2-18:1) transport, ER membrane-cell envelope (reversible) (arm) | phosphatidylethanolamine (1-18:1, 2-18:1) -> pmet_r_3892_REV | cell envelope | - | A0A3F2Y2Y9_DEKBR or A0A3F2XZV2_DEKBR or A0A3F2XZY8_DEKBR | -
phosphatidylethanolamine (1-18:1, 2-18:1) transport, ER membrane-cell envelope (reversible) (No1) | 3.5162e-11 prot_A0A3F2Y2Y9 [cytoplasm] + pmet_r_3892_REV [cell envelope] -> phosphatidylethanolamine (1-18:1, 2-18:1) [endoplasmic reticulum membrane] | several | - | A0A3F2Y2Y9_DEKBR | -
phosphatidylethanolamine (1-18:1, 2-18:1) transport, Golgi membrane-ER membrane (reversible) (arm) | phosphatidylethanolamine (1-18:1, 2-18:1) -> pmet_r_3828_REV | endoplasmic reticulum membrane | - | A0A3F2Y2Y9_DEKBR or A0A3F2XZV2_DEKBR or A0A3F2XZY8_DEKBR | -
phosphatidylethanolamine (1-18:1, 2-18:1) transport, Golgi membrane-ER membrane (reversible) (No1) | 3.5162e-11 prot_A0A3F2Y2Y9 [cytoplasm] + pmet_r_3828_REV [endoplasmic reticulum membrane] -> phosphatidylethanolamine (1-18:1, 2-18:1) [Golgi membrane] | several | - | A0A3F2Y2Y9_DEKBR | -
phosphatidylethanolamine (1-18:1, 2-18:1) transport, Golgi membrane-ER membrane (arm) | phosphatidylethanolamine (1-18:1, 2-18:1) -> pmet_r_3828 | Golgi membrane | - | A0A3F2Y2Y9_DEKBR or A0A3F2XZV2_DEKBR or A0A3F2XZY8_DEKBR | -
phosphatidylethanolamine (1-18:1, 2-18:1) transport, Golgi membrane-ER membrane (No1) | 3.5162e-11 prot_A0A3F2Y2Y9 [cytoplasm] + pmet_r_3828 [Golgi membrane] -> phosphatidylethanolamine (1-18:1, 2-18:1) [endoplasmic reticulum membrane] | several | - | A0A3F2Y2Y9_DEKBR | -
phosphatidylethanolamine (1-18:1, 2-18:1) transport, Golgi membrane-ER membrane (No3) | 3.5162e-11 prot_A0A3F2XZY8 [cytoplasm] + pmet_r_3828 [Golgi membrane] -> phosphatidylethanolamine (1-18:1, 2-18:1) [endoplasmic reticulum membrane] | several | - | A0A3F2XZY8_DEKBR | -
phosphatidylethanolamine (1-18:1, 2-18:1) transport, Golgi membrane-ER membrane (reversible) (No2) | 3.5162e-11 prot_A0A3F2XZV2 [cytoplasm] + pmet_r_3828_REV [endoplasmic reticulum membrane] -> phosphatidylethanolamine (1-18:1, 2-18:1) [Golgi membrane] | several | - | A0A3F2XZV2_DEKBR | -
phosphatidylethanolamine (1-18:1, 2-18:1) transport, Golgi membrane-ER membrane (reversible) (No3) | 3.5162e-11 prot_A0A3F2XZY8 [cytoplasm] + pmet_r_3828_REV [endoplasmic reticulum membrane] -> phosphatidylethanolamine (1-18:1, 2-18:1) [Golgi membrane] | several | - | A0A3F2XZY8_DEKBR | -
phosphatidylethanolamine (1-18:1, 2-18:1) transport, ER membrane-cell envelope (reversible) (No2) | 3.5162e-11 prot_A0A3F2XZV2 [cytoplasm] + pmet_r_3892_REV [cell envelope] -> phosphatidylethanolamine (1-18:1, 2-18:1) [endoplasmic reticulum membrane] | several | - | A0A3F2XZV2_DEKBR | -
phosphatidylethanolamine (1-18:1, 2-18:1) transport, ER membrane-cell envelope (reversible) (No3) | 3.5162e-11 prot_A0A3F2XZY8 [cytoplasm] + pmet_r_3892_REV [cell envelope] -> phosphatidylethanolamine (1-18:1, 2-18:1) [endoplasmic reticulum membrane] | several | - | A0A3F2XZY8_DEKBR | -
phosphatidylethanolamine (1-18:1, 2-18:1) transport, ER membrane-cell envelope (No2) | 3.5162e-11 prot_A0A3F2XZV2 [cytoplasm] + pmet_r_3892 [endoplasmic reticulum membrane] -> phosphatidylethanolamine (1-18:1, 2-18:1) [cell envelope] | several | - | A0A3F2XZV2_DEKBR | -
phosphatidylethanolamine (1-18:1, 2-18:1) transport, ER membrane-cell envelope (No3) | 3.5162e-11 prot_A0A3F2XZY8 [cytoplasm] + pmet_r_3892 [endoplasmic reticulum membrane] -> phosphatidylethanolamine (1-18:1, 2-18:1) [cell envelope] | several | - | A0A3F2XZY8_DEKBR | -
O-Phosphoryl-Ethanolamine transport in via proton symport (No2) | 5.5556e-05 prot_A0A3F2XZV2 [cytoplasm] + pmet_r_4457 [extracellular] -> H+ [cytoplasm] + O-phosphoethanolamine [cytoplasm] | several | - | A0A3F2XZV2_DEKBR | -
O-phosphoethanolamine transport | H+ [cytoplasm] + O-phosphoethanolamine [cytoplasm] -> H+ [endoplasmic reticulum] + O-phosphoethanolamine [endoplasmic reticulum] | several | - | - | -
O-phosphoethanolamine transport (reversible) | H+ [endoplasmic reticulum] + O-phosphoethanolamine [endoplasmic reticulum] -> H+ [cytoplasm] + O-phosphoethanolamine [cytoplasm] | several | - | - | -
O-Phosphoryl-Ethanolamine transport in via proton symport (reversible) (arm) | H+ + O-phosphoethanolamine -> pmet_r_4457_REV | cytoplasm | - | A0A3F2Y2Y9_DEKBR or A0A3F2XZV2_DEKBR or A0A3F2XZY8_DEKBR | -
O-Phosphoryl-Ethanolamine transport in via proton symport (reversible) (No1) | 5.5556e-05 prot_A0A3F2Y2Y9 [cytoplasm] + pmet_r_4457_REV [cytoplasm] -> H+ [extracellular] + O-phosphoethanolamine [extracellular] | several | - | A0A3F2Y2Y9_DEKBR | -
O-Phosphoryl-Ethanolamine transport in via proton symport (arm) | H+ + O-phosphoethanolamine -> pmet_r_4457 | extracellular | - | A0A3F2Y2Y9_DEKBR or A0A3F2XZV2_DEKBR or A0A3F2XZY8_DEKBR | -
O-Phosphoryl-Ethanolamine transport in via proton symport (No1) | 5.5556e-05 prot_A0A3F2Y2Y9 [cytoplasm] + pmet_r_4457 [extracellular] -> H+ [cytoplasm] + O-phosphoethanolamine [cytoplasm] | several | - | A0A3F2Y2Y9_DEKBR | -
O-Phosphoryl-Ethanolamine transport in via proton symport (No3) | 5.5556e-05 prot_A0A3F2XZY8 [cytoplasm] + pmet_r_4457 [extracellular] -> H+ [cytoplasm] + O-phosphoethanolamine [cytoplasm] | several | - | A0A3F2XZY8_DEKBR | -
O-Phosphoryl-Ethanolamine transport in via proton symport (reversible) (No2) | 5.5556e-05 prot_A0A3F2XZV2 [cytoplasm] + pmet_r_4457_REV [cytoplasm] -> H+ [extracellular] + O-phosphoethanolamine [extracellular] | several | - | A0A3F2XZV2_DEKBR | -
O-Phosphoryl-Ethanolamine transport in via proton symport (reversible) (No3) | 5.5556e-05 prot_A0A3F2XZY8 [cytoplasm] + pmet_r_4457_REV [cytoplasm] -> H+ [extracellular] + O-phosphoethanolamine [extracellular] | several | - | A0A3F2XZY8_DEKBR | -
draw_prot_A0A3F2XZV4 | 10.5957 prot_pool -> prot_A0A3F2XZV4 | cytoplasm | - | A0A3F2XZV4_DEKBR | -
draw_prot_A0A3F2XZV9 | 12.9719 prot_pool -> prot_A0A3F2XZV9 | cytoplasm | - | A0A3F2XZV9_DEKBR | -
draw_prot_A0A3F2XZW0 | 33.7504 prot_pool -> prot_A0A3F2XZW0 | cytoplasm | - | A0A3F2XZW0_DEKBR | -
draw_prot_A0A3F2XZX1 | 19.5507 prot_pool -> prot_A0A3F2XZX1 | cytoplasm | - | A0A3F2XZX1_DEKBR | -
draw_prot_A0A3F2XZY8 | 133.984 prot_pool -> prot_A0A3F2XZY8 | cytoplasm | - | A0A3F2XZY8_DEKBR | -
draw_prot_A0A3F2Y005 | 83.4141 prot_pool -> prot_A0A3F2Y005 | cytoplasm | - | A0A3F2Y005_DEKBR | -
draw_prot_A0A3F2Y058 | 57.8291 prot_pool -> prot_A0A3F2Y058 | cytoplasm | - | A0A3F2Y058_DEKBR | -
draw_prot_A0A3F2Y071 | 43.2596 prot_pool -> prot_A0A3F2Y071 | cytoplasm | - | A0A3F2Y071_DEKBR | -
draw_prot_A0A3F2Y083 | 37.8343 prot_pool -> prot_A0A3F2Y083 | cytoplasm | - | A0A3F2Y083_DEKBR | -
draw_prot_A0A3F2Y086 | 44.8817 prot_pool -> prot_A0A3F2Y086 | cytoplasm | - | A0A3F2Y086_DEKBR | -
draw_prot_A0A3F2Y0F2 | 33.4512 prot_pool -> prot_A0A3F2Y0F2 | cytoplasm | - | A0A3F2Y0F2_DEKBR | -
4-nitrophenyl phosphate phosphohydrolase (No1) | H2O + 4-nitrophenyl phosphate + 2.572e-06 prot_A0A3F2Y0F2 -> H+ + phosphate + 4-nitrophenol | cytoplasm | - | A0A3F2Y0F2_DEKBR | -
4-nitrophenyl phosphate phosphohydrolase (reversible) (No1) | H+ + phosphate + 4-nitrophenol + 2.572e-06 prot_A0A3F2Y0F2 -> H2O + 4-nitrophenyl phosphate | cytoplasm | - | A0A3F2Y0F2_DEKBR | -
draw_prot_A0A3F2Y0G5 | 61.953 prot_pool -> prot_A0A3F2Y0G5 | cytoplasm | - | A0A3F2Y0G5_DEKBR | -
draw_prot_A0A3F2Y0H3 | 89.8849 prot_pool -> prot_A0A3F2Y0H3 | cytoplasm | - | A0A3F2Y0H3_DEKBR | -
draw_prot_A0A3F2Y0T1 | 102.467 prot_pool -> prot_A0A3F2Y0T1 | cytoplasm | - | A0A3F2Y0T1_DEKBR | -
Calcium-transporting ATPase 2 (EC 3.6.3.8) (Golgi Ca(2+)-ATPase) (No1) | H2O [Golgi] + Ca(2+) [cytoplasm] + ATP [Golgi] + 7.716e-10 prot_A0A3F2Y0T1 [cytoplasm] -> H+ [Golgi] + phosphate [Golgi] + Ca(2+) [Golgi] + ADP [Golgi] | several | - | A0A3F2Y0T1_DEKBR | -
draw_prot_A0A3F2Y0U1 | 207.584 prot_pool -> prot_A0A3F2Y0U1 | cytoplasm | - | A0A3F2Y0U1_DEKBR | -
draw_prot_A0A3F2Y0U8 | 24.0809 prot_pool -> prot_A0A3F2Y0U8 | cytoplasm | - | A0A3F2Y0U8_DEKBR | -
draw_prot_A0A3F2Y0X7 | 74.8975 prot_pool -> prot_A0A3F2Y0X7 | cytoplasm | - | A0A3F2Y0X7_DEKBR | -
draw_prot_A0A3F2Y0Y9 | 18.3664 prot_pool -> prot_A0A3F2Y0Y9 | cytoplasm | - | A0A3F2Y0Y9_DEKBR | -
draw_prot_A0A3F2Y100 | 45.1207 prot_pool -> prot_A0A3F2Y100 | cytoplasm | - | A0A3F2Y100_DEKBR | -
ceramide-1 hydroxylase (24C) (No1) | ceramide-1 (C24) [endoplasmic reticulum] + H+ [endoplasmic reticulum] + NADPH [endoplasmic reticulum] + oxygen [endoplasmic reticulum] + 8.5734e-10 prot_A0A3F2Y100 [cytoplasm] -> ceramide-2' (C24) [endoplasmic reticulum] + H2O [endoplasmic reticulum] + NADP(+) [endoplasmic reticulum] | several | - | A0A3F2Y100_DEKBR | -
ceramide-2' (sphinganine:n-C24:0OH) transport | ceramide-2' (C24) [endoplasmic reticulum] -> ceramide-2' (C24) [Golgi] | several | - | - | -
ceramide-2' (C24) [Golgi] SLIME rxn | ceramide-2' (C24) [Golgi] -> 0.668141 ceramide backbone [Golgi] + 0.284483 C18:0 chain [cytoplasm] + 0.368644 C24:0 chain [cytoplasm] | several | - | - | -
ceramide transport | ceramide backbone [Golgi] -> ceramide backbone [cytoplasm] | several | - | - | -
ceramide-2' (sphinganine:n-C24:0OH) transport (reversible) | ceramide-2' (C24) [Golgi] -> ceramide-2' (C24) [endoplasmic reticulum] | several | - | - | -
ceramide-1 hydroxylase (26C) (No1) | ceramide-1 (C26) [endoplasmic reticulum] + H+ [endoplasmic reticulum] + NADPH [endoplasmic reticulum] + oxygen [endoplasmic reticulum] + 8.5734e-10 prot_A0A3F2Y100 [cytoplasm] -> ceramide-2' (C26) [endoplasmic reticulum] + H2O [endoplasmic reticulum] + NADP(+) [endoplasmic reticulum] | several | - | A0A3F2Y100_DEKBR | -
ceramide-2' (sphinganine:n-C26:0OH) transport | ceramide-2' (C26) [endoplasmic reticulum] -> ceramide-2' (C26) [Golgi] | several | - | - | -
ceramide-2' (C26) [Golgi] SLIME rxn | ceramide-2' (C26) [Golgi] -> 0.696195 ceramide backbone [Golgi] + 0.284483 C18:0 chain [cytoplasm] + 0.396698 C26:0 chain [cytoplasm] | several | - | - | -
ceramide-2' (sphinganine:n-C26:0OH) transport (reversible) | ceramide-2' (C26) [Golgi] -> ceramide-2' (C26) [endoplasmic reticulum] | several | - | - | -
ceramide-3 synthase (24C) (No1) | ceramide-2 (C24) [endoplasmic reticulum] + H+ [endoplasmic reticulum] + NADPH [endoplasmic reticulum] + oxygen [endoplasmic reticulum] + 8.5734e-10 prot_A0A3F2Y100 [cytoplasm] -> ceramide-3 (C24) [endoplasmic reticulum] + H2O [endoplasmic reticulum] + NADP(+) [endoplasmic reticulum] | several | - | A0A3F2Y100_DEKBR | -
ceramide-3 (Phytosphingosine:n-C24:0OH) transport | ceramide-3 (C24) [endoplasmic reticulum] -> ceramide-3 (C24) [Golgi] | several | - | - | -
ceramide-3 (C24) [Golgi] SLIME rxn | ceramide-3 (C24) [Golgi] -> 0.684141 ceramide backbone [Golgi] + 0.284483 C18:0 chain [cytoplasm] + 0.368644 C24:0 chain [cytoplasm] | several | - | - | -
ceramide-3 (Phytosphingosine:n-C24:0OH) transport (reversible) | ceramide-3 (C24) [Golgi] -> ceramide-3 (C24) [endoplasmic reticulum] | several | - | - | -
ceramide-4 synthase (24C) (No1) | ceramide-3 (C24) [endoplasmic reticulum] + H+ [endoplasmic reticulum] + NADPH [endoplasmic reticulum] + oxygen [endoplasmic reticulum] + 8.5734e-10 prot_A0A3F2Y100 [cytoplasm] -> ceramide-4 (C24) [endoplasmic reticulum] + H2O [endoplasmic reticulum] + NADP(+) [endoplasmic reticulum] | several | - | A0A3F2Y100_DEKBR | -
ceramide transport (reversible) | ceramide-4 (C24) [endoplasmic reticulum] -> ceramide-4 (C24) [Golgi] | several | - | - | -
ceramide transport | ceramide-4 (C24) [Golgi] -> ceramide-4 (C24) [endoplasmic reticulum] | several | - | - | -
ceramide-4 (C24) [Golgi] SLIME rxn | ceramide-4 (C24) [Golgi] -> 0.70014 ceramide backbone [Golgi] + 0.284483 C18:0 chain [cytoplasm] + 0.368644 C24:0 chain [cytoplasm] | several | - | - | -
ceramide-3 synthase (26C) (No1) | ceramide-2 (C26) [endoplasmic reticulum] + H+ [endoplasmic reticulum] + NADPH [endoplasmic reticulum] + oxygen [endoplasmic reticulum] + 8.5734e-10 prot_A0A3F2Y100 [cytoplasm] -> ceramide-3 (C26) [endoplasmic reticulum] + H2O [endoplasmic reticulum] + NADP(+) [endoplasmic reticulum] | several | - | A0A3F2Y100_DEKBR | -
ceramide-3 (Phytosphingosine:n-C26:0OH) transport | ceramide-3 (C26) [endoplasmic reticulum] -> ceramide-3 (C26) [Golgi] | several | - | - | -
ceramide-3 (C26) [Golgi] SLIME rxn | ceramide-3 (C26) [Golgi] -> 0.712194 ceramide backbone [Golgi] + 0.284483 C18:0 chain [cytoplasm] + 0.396698 C26:0 chain [cytoplasm] | several | - | - | -
ceramide-3 (Phytosphingosine:n-C26:0OH) transport (reversible) | ceramide-3 (C26) [Golgi] -> ceramide-3 (C26) [endoplasmic reticulum] | several | - | - | -
ceramide-4 synthase (26C) (No1) | ceramide-3 (C26) [endoplasmic reticulum] + H+ [endoplasmic reticulum] + NADPH [endoplasmic reticulum] + oxygen [endoplasmic reticulum] + 8.5734e-10 prot_A0A3F2Y100 [cytoplasm] -> ceramide-4 (C26) [endoplasmic reticulum] + H2O [endoplasmic reticulum] + NADP(+) [endoplasmic reticulum] | several | - | A0A3F2Y100_DEKBR | -
ceramide transport (reversible) | ceramide-4 (C26) [endoplasmic reticulum] -> ceramide-4 (C26) [Golgi] | several | - | - | -
ceramide transport | ceramide-4 (C26) [Golgi] -> ceramide-4 (C26) [endoplasmic reticulum] | several | - | - | -
ceramide-4 (C26) [Golgi] SLIME rxn | ceramide-4 (C26) [Golgi] -> 0.728194 ceramide backbone [Golgi] + 0.284483 C18:0 chain [cytoplasm] + 0.396698 C26:0 chain [cytoplasm] | several | - | - | -
draw_prot_A0A3F2Y108 | 52.8706 prot_pool -> prot_A0A3F2Y108 | cytoplasm | - | A0A3F2Y108_DEKBR | -
draw_prot_A0A3F2Y141 | 43.1154 prot_pool -> prot_A0A3F2Y141 | cytoplasm | - | A0A3F2Y141_DEKBR | -
draw_prot_A0A3F2Y144 | 61.4141 prot_pool -> prot_A0A3F2Y144 | cytoplasm | - | A0A3F2Y144_DEKBR | -
draw_prot_A0A3F2Y173 | 99.9031 prot_pool -> prot_A0A3F2Y173 | cytoplasm | - | A0A3F2Y173_DEKBR | -
draw_prot_A0A3F2Y1A4 | 40.6498 prot_pool -> prot_A0A3F2Y1A4 | cytoplasm | - | A0A3F2Y1A4_DEKBR | -
draw_prot_A0A3F2Y1I4 | 43.6605 prot_pool -> prot_A0A3F2Y1I4 | cytoplasm | - | A0A3F2Y1I4_DEKBR | -
draw_prot_A0A3F2Y1K5 | 51.6541 prot_pool -> prot_A0A3F2Y1K5 | cytoplasm | - | A0A3F2Y1K5_DEKBR | -
draw_prot_A0A3F2Y1L7 | 60.2617 prot_pool -> prot_A0A3F2Y1L7 | cytoplasm | - | A0A3F2Y1L7_DEKBR | -
draw_prot_A0A3F2Y1P0 | 10.4823 prot_pool -> prot_A0A3F2Y1P0 | cytoplasm | - | A0A3F2Y1P0_DEKBR | -
draw_prot_A0A3F2Y1P5 | 80.232 prot_pool -> prot_A0A3F2Y1P5 | cytoplasm | - | A0A3F2Y1P5_DEKBR | -
Tyramine:oxygen oxidoreductase(deaminating)(flavin-containing) (No1) | H2O + oxygen + tyramine + 3.4722e-06 prot_A0A3F2Y1P5 -> ammonium + hydrogen peroxide + (4-hydroxyphenyl)acetaldehyde | cytoplasm | - | A0A3F2Y1P5_DEKBR | -
Phenethylamine:oxygen oxidoreductase (deaminating) (No1) | H2O + oxygen + phenylethylamine + 6.9793e-06 prot_A0A3F2Y1P5 -> ammonium + hydrogen peroxide + phenylacetaldehyde | cytoplasm | - | A0A3F2Y1P5_DEKBR | -
phenylacetaldehyde transport | phenylacetaldehyde [cytoplasm] -> phenylacetaldehyde [extracellular] | several | - | - | -
phenylacetaldehyde transport (reversible) | phenylacetaldehyde [extracellular] -> phenylacetaldehyde [cytoplasm] | several | - | - | -
phenylacetaldehyde transport | phenylacetaldehyde [cytoplasm] -> phenylacetaldehyde [mitochondrion] | several | - | - | -
phenylacetaldehyde transport (reversible) | phenylacetaldehyde [mitochondrion] -> phenylacetaldehyde [cytoplasm] | several | - | - | -
primary-amine oxidase (No1) | H2O + oxygen + trimethylenediamine + 8.4482e-09 prot_A0A3F2Y1P5 -> 3-aminopropanal + ammonium + hydrogen peroxide | cytoplasm | - | A0A3F2Y1P5_DEKBR | -
"4-(2-Aminoethyl)-1,2-benzenediol:oxygen oxidoreductase(deaminating)(flavin-containing)" (No1) | H2O + oxygen + dopamine + 2.0576e-06 prot_A0A3F2Y1P5 -> ammonium + hydrogen peroxide + 3,4-dihydroxyphenylacetaldehyde | cytoplasm | - | A0A3F2Y1P5_DEKBR | -
methylamine:oxygen oxidoreductase (deaminating) (copper-containing) (No1) | H2O + oxygen + methylamine + 4.4803e-05 prot_A0A3F2Y1P5 -> ammonium + formaldehyde + hydrogen peroxide | cytoplasm | - | A0A3F2Y1P5_DEKBR | -
draw_prot_A0A3F2Y1R4 | 90.9559 prot_pool -> prot_A0A3F2Y1R4 | cytoplasm | - | A0A3F2Y1R4_DEKBR | -
draw_prot_A0A3F2Y1S0 | 43.4122 prot_pool -> prot_A0A3F2Y1S0 | cytoplasm | - | A0A3F2Y1S0_DEKBR | -
draw_prot_A0A3F2Y1T9 | 48.6697 prot_pool -> prot_A0A3F2Y1T9 | cytoplasm | - | A0A3F2Y1T9_DEKBR | -
draw_prot_A0A3F2Y1U0 | 11.9365 prot_pool -> prot_A0A3F2Y1U0 | cytoplasm | - | CYC1 [A0A3F2Y1U0_DEKBR] | -
draw_prot_A0A3F2Y1W1 | 13.7316 prot_pool -> prot_A0A3F2Y1W1 | cytoplasm | - | A0A3F2Y1W1_DEKBR | -
draw_prot_A0A3F2Y1W5 | 51.2456 prot_pool -> prot_A0A3F2Y1W5 | cytoplasm | - | A0A3F2Y1W5_DEKBR | -
draw_prot_A0A3F2Y1W9 | 39.7405 prot_pool -> prot_A0A3F2Y1W9 | cytoplasm | - | A0A3F2Y1W9_DEKBR | -
draw_prot_A0A3F2Y1Y6 | 122.884 prot_pool -> prot_A0A3F2Y1Y6 | cytoplasm | - | A0A3F2Y1Y6_DEKBR | -
draw_prot_A0A3F2Y1Z1 | 22.4495 prot_pool -> prot_A0A3F2Y1Z1 | cytoplasm | - | A0A3F2Y1Z1_DEKBR | -
draw_prot_A0A3F2Y1Z4 | 84.609 prot_pool -> prot_A0A3F2Y1Z4 | cytoplasm | - | A0A3F2Y1Z4_DEKBR | -
draw_prot_A0A3F2Y211 | 15.8899 prot_pool -> prot_A0A3F2Y211 | cytoplasm | - | A0A3F2Y211_DEKBR | -
draw_prot_A0A3F2Y217 | 63.4783 prot_pool -> prot_A0A3F2Y217 | cytoplasm | - | A0A3F2Y217_DEKBR | -
draw_prot_A0A3F2Y223 | 52.3459 prot_pool -> prot_A0A3F2Y223 | cytoplasm | - | A0A3F2Y223_DEKBR | -
draw_prot_A0A3F2Y248 | 85.8901 prot_pool -> prot_A0A3F2Y248 | cytoplasm | - | A0A3F2Y248_DEKBR | -
draw_prot_A0A3F2Y267 | 43.2443 prot_pool -> prot_A0A3F2Y267 | cytoplasm | - | A0A3F2Y267_DEKBR | -
draw_prot_A0A3F2Y280 | 64.1038 prot_pool -> prot_A0A3F2Y280 | cytoplasm | - | URA7 [A0A3F2Y280_DEKBR] | -
draw_prot_A0A3F2Y282 | 25.4596 prot_pool -> prot_A0A3F2Y282 | cytoplasm | - | A0A3F2Y282_DEKBR | -
draw_prot_A0A3F2Y285 | 29.6322 prot_pool -> prot_A0A3F2Y285 | cytoplasm | - | A0A3F2Y285_DEKBR | -
draw_prot_A0A3F2Y293 | 55.3699 prot_pool -> prot_A0A3F2Y293 | cytoplasm | - | A0A3F2Y293_DEKBR | -
draw_prot_A0A3F2Y298 | 70.0115 prot_pool -> prot_A0A3F2Y298 | cytoplasm | - | A0A3F2Y298_DEKBR | -
draw_prot_A0A3F2Y2D0 | 29.0866 prot_pool -> prot_A0A3F2Y2D0 | cytoplasm | - | A0A3F2Y2D0_DEKBR | -
draw_prot_A0A3F2Y2D7 | 30.2916 prot_pool -> prot_A0A3F2Y2D7 | cytoplasm | - | A0A3F2Y2D7_DEKBR | -
draw_prot_A0A3F2Y2I8 | 23.1905 prot_pool -> prot_A0A3F2Y2I8 | cytoplasm | - | A0A3F2Y2I8_DEKBR | -
draw_prot_A0A3F2Y2J8 | 53.97 prot_pool -> prot_A0A3F2Y2J8 | cytoplasm | - | A0A3F2Y2J8_DEKBR | -
draw_prot_A0A3F2Y2L6 | 23.7329 prot_pool -> prot_A0A3F2Y2L6 | cytoplasm | - | A0A3F2Y2L6_DEKBR | -
draw_prot_A0A3F2Y2N0 | 38.8541 prot_pool -> prot_A0A3F2Y2N0 | cytoplasm | - | A0A3F2Y2N0_DEKBR | -
draw_prot_A0A3F2Y2N5 | 20.9936 prot_pool -> prot_A0A3F2Y2N5 | cytoplasm | - | A0A3F2Y2N5_DEKBR | -
draw_prot_A0A3F2Y2P1 | 36.5744 prot_pool -> prot_A0A3F2Y2P1 | cytoplasm | - | A0A3F2Y2P1_DEKBR | -
draw_prot_A0A3F2Y2P8 | 13.2999 prot_pool -> prot_A0A3F2Y2P8 | cytoplasm | - | A0A3F2Y2P8_DEKBR | -
draw_prot_A0A3F2Y2Q2 | 133.898 prot_pool -> prot_A0A3F2Y2Q2 | cytoplasm | - | A0A3F2Y2Q2_DEKBR | -
draw_prot_A0A3F2Y2U2 | 31.2036 prot_pool -> prot_A0A3F2Y2U2 | cytoplasm | - | A0A3F2Y2U2_DEKBR | -
draw_prot_A0A3F2Y2X4 | 230.322 prot_pool -> prot_A0A3F2Y2X4 | cytoplasm | - | A0A3F2Y2X4_DEKBR | -
draw_prot_A0A3F2Y2X8 | 57.5772 prot_pool -> prot_A0A3F2Y2X8 | cytoplasm | - | A0A3F2Y2X8_DEKBR | -
draw_prot_A0A3F2Y2Y4 | 14.9169 prot_pool -> prot_A0A3F2Y2Y4 | cytoplasm | - | A0A3F2Y2Y4_DEKBR | -
draw_prot_A0A3F2Y2Y8 | 112.547 prot_pool -> prot_A0A3F2Y2Y8 | cytoplasm | - | A0A3F2Y2Y8_DEKBR | -
draw_prot_A0A3F2Y2Y9 | 152.207 prot_pool -> prot_A0A3F2Y2Y9 | cytoplasm | - | A0A3F2Y2Y9_DEKBR | -
draw_prot_A0A3F2Y312 | 7.796 prot_pool -> prot_A0A3F2Y312 | cytoplasm | - | A0A3F2Y312_DEKBR | -
draw_prot_A0A3F2Y330 | 25.4745 prot_pool -> prot_A0A3F2Y330 | cytoplasm | - | A0A3F2Y330_DEKBR | -
draw_prot_A0A3F2Y334 | 25.5046 prot_pool -> prot_A0A3F2Y334 | cytoplasm | - | A0A3F2Y334_DEKBR | -
draw_prot_A0A3F2Y338 | 46.6112 prot_pool -> prot_A0A3F2Y338 | cytoplasm | - | A0A3F2Y338_DEKBR | -
draw_prot_A0A3F2Y353 | 49.5215 prot_pool -> prot_A0A3F2Y353 | cytoplasm | - | A0A3F2Y353_DEKBR | -
draw_prot_A0A3F2Y364 | 26.5488 prot_pool -> prot_A0A3F2Y364 | cytoplasm | - | A0A3F2Y364_DEKBR | -
draw_prot_A0A3F2Y365 | 27.9078 prot_pool -> prot_A0A3F2Y365 | cytoplasm | - | A0A3F2Y365_DEKBR | -
draw_prot_A0A3F2Y3A8 | 55.6107 prot_pool -> prot_A0A3F2Y3A8 | cytoplasm | - | A0A3F2Y3A8_DEKBR | -
draw_prot_A0A3F2Y3C2 | 46.2 prot_pool -> prot_A0A3F2Y3C2 | cytoplasm | - | A0A3F2Y3C2_DEKBR | -
draw_prot_A0A3F2Y3G0 | 70.9116 prot_pool -> prot_A0A3F2Y3G0 | cytoplasm | - | A0A3F2Y3G0_DEKBR | -
draw_prot_A0A3F2Y3G4 | 15.5142 prot_pool -> prot_A0A3F2Y3G4 | cytoplasm | - | A0A3F2Y3G4_DEKBR | -
5-hydroxyisourate amidohydrolase (No1) | H2O + 5-hydroxyisourate + 1.615e-06 prot_A0A3F2Y3G4 -> H+ + 5-hydroxy-2-oxo-4-ureido-2,5-dihydro-1H-imidazole-5-carboxylate | cytoplasm | - | A0A3F2Y3G4_DEKBR | -
draw_prot_A0A3F2Y3G9 | 46.815 prot_pool -> prot_A0A3F2Y3G9 | cytoplasm | - | A0A3F2Y3G9_DEKBR | -
draw_prot_A0A3F2Y3I3 | 69.6887 prot_pool -> prot_A0A3F2Y3I3 | cytoplasm | - | A0A3F2Y3I3_DEKBR | -
draw_prot_A0A3F2Y3I5 | 125.246 prot_pool -> prot_A0A3F2Y3I5 | cytoplasm | - | A0A3F2Y3I5_DEKBR | -
4PP-IP5 depyrophosphorylation to IP6 (No1) | pmet_r_0073 + 7.3099e-06 prot_A0A3F2Y3I5 -> 2 H+ + myo-inositol hexakisphosphate + phosphate | cytoplasm | - | A0A3F2Y3I5_DEKBR | -
inositol hexakisphosphate transport | myo-inositol hexakisphosphate [cytoplasm] -> myo-inositol hexakisphosphate [nucleus] | several | - | - | -
inositol hexakisphosphate transport (reversible) | myo-inositol hexakisphosphate [nucleus] -> myo-inositol hexakisphosphate [cytoplasm] | several | - | - | -
myo-inositol phosphate transport via diffusion (extracellular to periplasm) (reversible) | myo-inositol hexakisphosphate [cytoplasm] -> myo-inositol hexakisphosphate [extracellular] | several | - | - | -
myo-inositol phosphate transport via diffusion (extracellular to periplasm) | myo-inositol hexakisphosphate [extracellular] -> myo-inositol hexakisphosphate [cytoplasm] | several | - | - | -
4PP-IP5 depyrophosphorylation to IP6 (reversible) (arm) | 2 H+ + myo-inositol hexakisphosphate + phosphate -> pmet_r_0073_REV | cytoplasm | - | A0A3F2Y3I5_DEKBR or A0A3F2Y4V4_DEKBR | -
4PP-IP5 depyrophosphorylation to IP6 (reversible) (No1) | 7.3099e-06 prot_A0A3F2Y3I5 + pmet_r_0073_REV -> 4-diphospho-1D-myo-inositol pentakisphosphate + H2O | cytoplasm | - | A0A3F2Y3I5_DEKBR | -
4PP-IP5 depyrophosphorylation to IP6 (arm) | 4-diphospho-1D-myo-inositol pentakisphosphate + H2O -> pmet_r_0073 | cytoplasm | - | A0A3F2Y3I5_DEKBR or A0A3F2Y4V4_DEKBR | -
4PP-IP5 depyrophosphorylation to IP6 (No2) | pmet_r_0073 + 7.3099e-06 prot_A0A3F2Y4V4 -> 2 H+ + myo-inositol hexakisphosphate + phosphate | cytoplasm | - | A0A3F2Y4V4_DEKBR | -
6PP-IP5 depyrophosphorylation to IP6 (reversible) (arm) | 2 H+ + myo-inositol hexakisphosphate + phosphate -> pmet_r_0092_REV | cytoplasm | - | A0A3F2Y3I5_DEKBR or A0A3F2Y4V4_DEKBR | -
6PP-IP5 depyrophosphorylation to IP6 (reversible) (No1) | 7.3099e-06 prot_A0A3F2Y3I5 + pmet_r_0092_REV -> 6-diphospho-1D-myo-inositol pentakisphosphate + H2O | cytoplasm | - | A0A3F2Y3I5_DEKBR | -
6PP-IP5 depyrophosphorylation to IP6 (arm) | 6-diphospho-1D-myo-inositol pentakisphosphate + H2O -> pmet_r_0092 | cytoplasm | - | A0A3F2Y3I5_DEKBR or A0A3F2Y4V4_DEKBR | -
6PP-IP5 depyrophosphorylation to IP6 (No1) | 7.3099e-06 prot_A0A3F2Y3I5 + pmet_r_0092 -> 2 H+ + myo-inositol hexakisphosphate + phosphate | cytoplasm | - | A0A3F2Y3I5_DEKBR | -
6PP-IP5 depyrophosphorylation to IP6 (No2) | 7.3099e-06 prot_A0A3F2Y4V4 + pmet_r_0092 -> 2 H+ + myo-inositol hexakisphosphate + phosphate | cytoplasm | - | A0A3F2Y4V4_DEKBR | -
6PP-IP5 depyrophosphorylation to IP6 (reversible) (No2) | 7.3099e-06 prot_A0A3F2Y4V4 + pmet_r_0092_REV -> 6-diphospho-1D-myo-inositol pentakisphosphate + H2O | cytoplasm | - | A0A3F2Y4V4_DEKBR | -
4PP-IP5 depyrophosphorylation to IP6 (reversible) (No2) | 7.3099e-06 prot_A0A3F2Y4V4 + pmet_r_0073_REV -> 4-diphospho-1D-myo-inositol pentakisphosphate + H2O | cytoplasm | - | A0A3F2Y4V4_DEKBR | -
5PP-IP5 pyrophosphorylation to 4,5-PP2-IP4 (No1) | 5-diphospho-1D-myo-inositol pentakisphosphate + 2 H+ + phosphate + 7.3099e-06 prot_A0A3F2Y3I5 -> 4,5-bis(diphospho)-1D-myo-inositol tetrakisphosphate + H2O | cytoplasm | - | A0A3F2Y3I5_DEKBR | -
5PP-IP5 pyrophosphorylation to 4,5-PP2-IP4 (reversible) (No1) | 4,5-bis(diphospho)-1D-myo-inositol tetrakisphosphate + H2O + 7.3099e-06 prot_A0A3F2Y3I5 -> 5-diphospho-1D-myo-inositol pentakisphosphate + 2 H+ + phosphate | cytoplasm | - | A0A3F2Y3I5_DEKBR | -
5-diphosphoinositol-1,2,3,4,6-pentakisphosphate diphosphohydrolase | 5-diphospho-1D-myo-inositol pentakisphosphate + H2O -> 2 H+ + myo-inositol hexakisphosphate + phosphate | cytoplasm | 3.6.1.52, 3.6.1.60 | A0A3F2Y4V4_DEKBR | -
5PP-IP5 pyrophosphorylation to 5,6-PP2-IP4 (No1) | 5-diphospho-1D-myo-inositol pentakisphosphate + 2 H+ + phosphate + 7.3099e-06 prot_A0A3F2Y3I5 -> 5,6-bis(diphospho)-1D-myo-inositol tetrakisphosphate + H2O | cytoplasm | - | A0A3F2Y3I5_DEKBR | -
diphosphoinositol-1,3,4,6-tetrakisphosphate diphosphohydrolase | 5,6-bis(diphospho)-1D-myo-inositol tetrakisphosphate + 3 H2O -> 6 H+ + myo-inositol 1,3,4,5,6-pentakisphosphate + 3 phosphate | cytoplasm | 3.6.1.52, 3.6.1.60 | A0A3F2Y4V4_DEKBR | -
1D-myo-inositol 1,3,4,5,6-pentakisphosphate diffusion | myo-inositol 1,3,4,5,6-pentakisphosphate [cytoplasm] -> myo-inositol 1,3,4,5,6-pentakisphosphate [nucleus] | several | - | - | -
1D-myo-inositol 1,3,4,5,6-pentakisphosphate diffusion (reversible) | myo-inositol 1,3,4,5,6-pentakisphosphate [nucleus] -> myo-inositol 1,3,4,5,6-pentakisphosphate [cytoplasm] | several | - | - | -
5PP-IP5 pyrophosphorylation to 5,6-PP2-IP4 (reversible) (No1) | 5,6-bis(diphospho)-1D-myo-inositol tetrakisphosphate + H2O + 7.3099e-06 prot_A0A3F2Y3I5 -> 5-diphospho-1D-myo-inositol pentakisphosphate + 2 H+ + phosphate | cytoplasm | - | A0A3F2Y3I5_DEKBR | -
draw_prot_A0A3F2Y3I9 | 10.542 prot_pool -> prot_A0A3F2Y3I9 | cytoplasm | - | A0A3F2Y3I9_DEKBR | -
draw_prot_A0A3F2Y3K8 | 40.3248 prot_pool -> prot_A0A3F2Y3K8 | cytoplasm | - | A0A3F2Y3K8_DEKBR | -
draw_prot_A0A3F2Y3P2 | 48.1515 prot_pool -> prot_A0A3F2Y3P2 | cytoplasm | - | A0A3F2Y3P2_DEKBR | -
draw_prot_A0A3F2Y3S7 | 11.207 prot_pool -> prot_A0A3F2Y3S7 | cytoplasm | - | ATP17 [A0A3F2Y3S7_DEKBR] | -
draw_prot_A0A3F2Y3S8 | 32.6922 prot_pool -> prot_A0A3F2Y3S8 | cytoplasm | - | A0A3F2Y3S8_DEKBR | -
draw_prot_A0A3F2Y3U7 | 75.3012 prot_pool -> prot_A0A3F2Y3U7 | cytoplasm | - | A0A3F2Y3U7_DEKBR | -
draw_prot_A0A3F2Y3V0 | 66.0549 prot_pool -> prot_A0A3F2Y3V0 | cytoplasm | - | A0A3F2Y3V0_DEKBR | -
draw_prot_A0A3F2Y3X3 | 31.802 prot_pool -> prot_A0A3F2Y3X3 | cytoplasm | - | A0A3F2Y3X3_DEKBR | -
draw_prot_A0A3F2Y3Y0 | 33.9115 prot_pool -> prot_A0A3F2Y3Y0 | cytoplasm | - | A0A3F2Y3Y0_DEKBR | -
urate:oxygen oxidoreductase (No1) | H2O + oxygen + urate + 1.5347e-05 prot_A0A3F2Y3Y0 -> hydrogen peroxide + 5-hydroxyisourate | cytoplasm | - | A0A3F2Y3Y0_DEKBR | -
draw_prot_A0A3F2Y400 | 41.6764 prot_pool -> prot_A0A3F2Y400 | cytoplasm | - | A0A3F2Y400_DEKBR | -
draw_prot_A0A3F2Y447 | 55.9898 prot_pool -> prot_A0A3F2Y447 | cytoplasm | - | A0A3F2Y447_DEKBR | -
3-hexaprenyl-4,5-dihydroxybenzoate hydroxylase (No2) | pmet_r_0043 + 5.4897e-06 prot_A0A3F2Y447 -> 3-hexaprenyl-4,5-dihydroxybenzoic acid | cytoplasm | - | A0A3F2Y447_DEKBR | -